Organism: Rattus norvegicus (translated from human by orthology)
Evidence: text mining, prediction, high-throughput screens or automatic expansion of pathway diagrams; not curated as such by hand

Text-mined or predicted regulation:
1. A0A0G2K9I8 acts on [this gene product] [REACH; PMID 26912789]
2. A0A1W2Q6N9 acts on [this gene product] [REACH; PMID 24205072]
3. A6KGU5 acts on [this gene product] [REACH; PMID 26912789]
4. F7FJ32 acts on [this gene product] [NetworKIN; PMID 17570479]
5. Mau2 acts on [this gene product] [REACH; PMID 24205072]
6. Mpz (Myelin protein P0) acts on [this gene product] [REACH, Sparser; PMID 28939911]
7. Prmt1 acts on [this gene product] [REACH; PMID 26912789]
8. Pten acts on [this gene product] [Sparser; PMID 21809331]
9. Nkx3-1 induces transcription of [this gene product] [ExTRI; PMID 21594902]
10. Sp1 (Transcription factor Sp1) induces transcription of [this gene product] [ExTRI; PMID 12420215]
11. Tp53 (Cellular tumor antigen p53) induces transcription of [this gene product] [ExTRI; PMID 21594902]
12. Transcription factors without a cited paper, each regulates transcription of [this gene product]: A0A0G2JXN7, Ebf1, Mef2a [ENCODE-distal, ReMap, DoRothEA confidence D]; A0A8I5ZMQ8 [ENCODE-proximal, PAZAR, DoRothEA confidence D]; A0A8I6AKC1, A6HIJ2, A6HJ62, A6IHA5, A6K0R2, Atf2, Bcl11a, Crem, Etv6, Fli1, Gtf2b, Lyl1, Mafg, Meis1, Pax5, Rbpj, Rela, Runx3, Sox6, Tcf7, Terf1, Zeb2 [ReMap, DoRothEA confidence D]; A6JIQ4, E2f6, Mef2c, Nfkb1, Smc3 [ENCODE-distal]; Batf [ENCODE-distal, HOCOMOCO, ReMap, DoRothEA confidence C]; Esr1, Fos, Foxa1, Foxp1, Gata2, Gata3, Tfap2c [PAZAR, DoRothEA confidence D]; Foxo1, Irf9 [HOCOMOCO, ReMap, DoRothEA confidence C]; Myc [RegNetwork, TRED, DoRothEA confidence D]; Rad21, Zeb1 [ENCODE-proximal]; Runx1, Tal1 [PAZAR, ReMap, DoRothEA confidence B]; Spi1 [ENCODE-distal, PAZAR, ReMap, DoRothEA confidence B]

Target: Map3k5
Identifier: A0A8I6AEL0